Alternate Carbon Metabolism in Pseudomonas formosensis JCM 18415
Subsystem of EMBL GEMs Pseudomonas formosensis JCM 18415, a genome-scale metabolic model of Pseudomonas formosensis JCM 18415. It holds 81 reactions and 63 genes.
The model file names no subsystems; reactions are grouped by the subsystem or pathway that their identifiers have in BiGG, VMH, KEGG or MetaCyc, so a group may be only a fragment of its pathway.

- H2O + 2-Hydroxyhepta-2-4-dienedioate → 2,4-Dihydroxyhept-2-enedioate in the cytosol. 2hh24dd hydratase, encoded by WP_090536288.1.
- 2,4-Dihydroxyhept-2-enedioate → Pyruvate + Succinic semialdehyde in the cytosol. 2,4-dihydroxyhept-2-ene-1,7-dioic acid aldolase (EC 4.1.2.52), no gene assigned.
- Methylisocitrate ⇌ Pyruvate + Succinate in the cytosol. Methylisocitrate lyase (EC 4.1.3.30), encoded by WP_090537070.1.
- Propanoyl-CoA + Succinate → Propionate (n-C3:0) + Succinyl-CoA in the cytosol. Propanoyl-CoA: succinate CoA-transferase (EC 2.8.3.1), encoded by WP_090536594.1.
- ATP + CoA + Propionate (n-C3:0) → ADP + Phosphate + Propanoyl-CoA in the cytosol. Acetate-CoA ligase (ADP-forming) (EC 6.2.1.13), no gene assigned.
- H2O + Oxaloacetate + Propanoyl-CoA → 2-Methylcitrate + CoA + H+ in the cytosol. 2-methylcitrate synthase (EC 2.3.3.5), encoded by WP_090537068.1.
- 2-Methylcitrate → Cis-2-Methylaconitate + H2O in the cytosol. 2-methylcitrate dehydratase (EC 4.2.1.79), no gene assigned.
- Cis-2-Methylaconitate + H2O ⇌ Methylisocitrate in the cytosol. 2-methylisocitrate dehydratase (EC 4.2.1.99), encoded by WP_090537066.1 or WP_090538699.1.
- Phosphate + Propanoyl-CoA → CoA + Propanoyl phosphate in the cytosol. Phosphate acetyltransferase (EC 2.3.1.8), no gene assigned.
- ADP + Propanoyl phosphate ⇌ ATP + Propionate (n-C3:0) in the cytosol. Propionate kinase (EC 2.7.2.15), encoded by WP_090541013.1.
- Succinyl-CoA → (R)-Methylmalonyl-CoA in the cytosol. Methylmalonyl-CoA mutase (EC 5.4.99.2), no gene assigned.
- (R)-Methylmalonyl-CoA ⇌ (S)-Methylmalonyl-CoA in the cytosol. Methylmalonyl-CoA epimerase (EC 5.1.99.1), encoded by WP_090536515.1.
- H+ + (S)-Methylmalonyl-CoA → CO2 + Propanoyl-CoA in the cytosol. Methylmalonyl-CoA decarboxylase (EC 4.1.1.9), no gene assigned.
- 5-Dehydro-D-gluconate + H+ + NADPH ⇌ D-Gluconate + NADP+ in the cytosol. 5-dehydro-D-gluconate reductase (EC 1.1.1.69), encoded by WP_090536403.1 or WP_090540138.1.
- D-Ribulose 5-phosphate ⇌ D-Arabinose 5-phosphate in the cytosol. Arabinose-5-phosphate isomerase (EC 5.3.1.13), encoded by WP_090535974.1.
- N-acetylmuramate 6-phosphate + H2O → N-Acetyl-D-glucosamine 6-phosphate + D-Lactate in the cytosol. N-acetylmuramate 6-phosphate hydrolase (EC 4.2.1.126), no gene assigned.
- N-Acetyl-D-glucosamine 6-phosphate + H2O → Acetate + D-Glucosamine 6-phosphate in the cytosol. N-acetylglucosamine-6-phosphate deacetylase (EC 3.5.1.25), no gene assigned.
- D-Glucosamine 6-phosphate + H2O → D-Fructose 6-phosphate + Ammonium in the cytosol. Glucosamine-6-phosphate deaminase (EC 3.5.99.6), encoded by WP_090538983.1.
- NAD+ + D-Sorbitol 6-phosphate ⇌ D-Fructose 6-phosphate + H+ + NADH in the cytosol. Sorbitol-6-phosphate dehydrogenase (EC 1.1.1.140), encoded by WP_090540138.1.
- Methanol + NAD+ ⇌ Formaldehyde + H+ + NADH in the cytosol. Alcohol dehydrogenase (methanol) (EC 1.1.1.244), encoded by WP_090539937.1 or WP_090540705.1.
- D-Glyceraldehyde + H+ + NADH ⇌ Glycerol + NAD+ in the cytosol. Alcohol dehydrogenase (glycerol) (EC 1.1.1.72), encoded by WP_090537689.1 or WP_090539343.1.
- ATP + Glycerol → ADP + Glycerol 3-phosphate + H+ in the cytosol. Glycerol kinase (EC 2.7.1.30), encoded by WP_090537574.1.
- Glycerol 3-phosphate + NADP+ ⇌ Dihydroxyacetone phosphate + H+ + NADPH in the cytosol. Glycerol-3-phosphate dehydrogenase (NADP) (EC 1.1.1.94), encoded by WP_090538510.1.
- NAD+ + Butanol ⇌ Butanal + H+ + NADH in the cytosol. Alcohol dehydrogenase (butanol) (EC 1.1.1, 1.1.1.-), encoded by WP_090539343.1 or WP_090539937.1.
- Butanal + H2O + NAD+ → Butyrate (n-C4:0) + 2 H+ + NADH in the cytosol. Aldehyde dehydrogenase (butanal, NAD), encoded by WP_090536568.1.
- Acetyl-CoA + Butyrate (n-C4:0) → Acetate + Butanoyl-CoA in the cytosol. Acetyl-CoA:butyrate-CoA transferase (EC 2.8.3.8), encoded by WP_090536664.1 and WP_090538783.1.
- Butanoyl-CoA + FAD + H2O + NAD+ → Acetoacetyl-CoA + FADH2 + H+ + NADH in the cytosol. Fatty acid oxidation (Butanoyl-CoA ), encoded by WP_090538182.1 and WP_090538682.1.
- H2O + NADP+ + Propanal → 2 H+ + NADPH + Propionate (n-C3:0) in the cytosol. Aldehyde dehydrogenase (propanal, NADP), encoded by WP_090539931.1.
- D Arabinose ⇌ D-Ribulose in the cytosol. L-fucose isomerase (EC 5.3.1.3), encoded by WP_090536763.1.
- L-Arabinose ⇌ L-Ribulose in the cytosol. L-arabinose isomerase (EC 5.3.1.4), no gene assigned.
- ATP + L-Ribulose → ADP + H+ + L-Ribulose 5-phosphate in the cytosol. L-ribulokinase (L-ribulose) (EC 2.7.1.16), no gene assigned.
- L-Ribulose 5-phosphate ⇌ D-Xylulose 5-phosphate in the cytosol. L-ribulose-phosphate 4-epimerase (EC 5.1.3.4), encoded by WP_090539642.1.
- L-Arginine + H2O → L-Citrulline + Ammonium in the cytosol. Arginine deiminase (EC 3.5.3.6), encoded by WP_090538442.1.
- H2O + Cyclic diguanosine monophosphate → H+ + 5-Phosphoguanylyl(3->5)guanosine in the cytosol. 3,5-cyclic-nucleotide phosphodiesterase, encoded by WP_090536040.1 or WP_090536318.1 or WP_090536330.1 or WP_090537670.1 or WP_090539015.1 or WP_090539383.1 or WP_090539590.1 or WP_090540185.1 or WP_090540872.1.
- Diacetylchitobiose-6-phosphate + H2O → N-Acetyl-D-glucosamine + N-Acetyl-D-glucosamine 6-phosphate in the cytosol. Diacetylchitobiose-6-phosphate hydrolase, no gene assigned.
- H2O + Sucrose 6-phosphate → D-Fructose + D-Glucose 6-phosphate in the cytosol. Beta-fructofuranosidase (EC 3.2.1.26), no gene assigned.
- ATP + D-Fructose → ADP + D-Fructose 6-phosphate + H+ in the cytosol. Hexokinase (D-fructose:ATP) (EC 2.7.1.4), no gene assigned.
- D-Glucose 1-phosphate ⇌ D-Glucose 6-phosphate in the cytosol. Phosphoglucomutase (EC 5.4.2.5), no gene assigned.
- Formyl-CoA + Oxalate ⇌ Formate + Oxalyl-CoA in the cytosol. Formyl-CoA Transferase (EC 2.8.3.16), encoded by WP_090536961.1.
- Glycerol 2-phosphate + H2O → Glycerol + Phosphate in the cytosol. Glycerol-2-phosphate phosphatase (EC 3.1.3.19), encoded by WP_090540990.1.
- H+ + Hydroxypyruvate + NADH → (R)-Glycerate + NAD+ in the cytosol. Hydroxypyruvate reductase (NADH) (EC 1.1.1.81), encoded by WP_090535804.1.
- H2O + L-Lactaldehyde + NAD+ → 2 H+ + L-Lactate + NADH in the cytosol. Lactaldehyde dehydrogenase (EC 1.2.1.22), encoded by WP_090536568.1 or WP_090537689.1.
- H+ + L-Lactaldehyde + NADH ⇌ (S)-Propane-1,2-diol + NAD+ in the cytosol. Lacaldehyde reductase (S-propane-1,2-diol forming) (EC 1.1.1.77), no gene assigned.
- H2O + 2-Oxopent-4-enoate → 4-Hydroxy-2-oxopentanoate in the cytosol. 2-oxopent-4-enoate hydratase (EC 4.2.1.80), encoded by WP_090536282.1 or WP_090536288.1 or WP_090539464.1.
- 4-Hydroxy-2-oxopentanoate → Acetaldehyde + Pyruvate in the cytosol. 4-hydroxy-2-oxopentanoate aldolase (EC 4.1.3.39), encoded by WP_090536286.1.
- Acetaldehyde + H2O + NAD+ → Acetate + 2 H+ + NADH in the cytosol. Aldehyde dehydrogenase (acetaldehyde, NAD) (EC 1.2.1.5), encoded by WP_090536499.1 or WP_090536568.1 or WP_090539931.1.
- Acetaldehyde + H2O + NADP+ → Acetate + 2 H+ + NADPH in the cytosol. Aldehyde dehydrogenase (acetaldehyde, NADP) (EC 1.2.1.5), encoded by WP_090539931.1.
- H+ + NADPH + O2 + Phenylacetyl-CoA → H2O + NADP+ + Ring 1,2-epoxyphenylacetyl-CoA in the cytosol. Ring 1,2-phenylacetyl-CoA epoxidase (NADPH), no gene assigned.
- Ring 1,2-epoxyphenylacetyl-CoA ⇌ 2-oxepin-2(3H)-ylideneacetyl-CoA in the cytosol. Ring 1,2-epoxyphenylacetyl-CoA isomerase (oxepin-CoA forming), encoded by WP_090536579.1 or WP_090540298.1.
- 2-oxepin-2(3H)-ylideneacetyl-CoA + 2 H2O + NADP+ → 3-oxo-5,6-dehydrosuberyl-CoA + 2 H+ + NADPH in the cytosol. Oxepin-CoA hydrolase/ 3-oxo-5,6-dehydrosuberyl-CoA semialdehyde dehydrogenase (NADP+), no gene assigned.
- 3-oxo-5,6-dehydrosuberyl-CoA + CoA → 2,3-dehydroadipyl-CoA + Acetyl-CoA in the cytosol. 3-oxo-5,6-dehydrosuberyl-CoA thiolase (EC 2.3.1.223), encoded by (WP_090536579.1 and WP_090538782.1) or (WP_090538782.1 and WP_090540298.1).
- 2,3-dehydroadipyl-CoA + H2O ⇌ (3S)-3-Hydroxyadipyl-CoA in the cytosol. 2,3-dehydroadipyl-CoA hydratase (EC 4.2.1.17), encoded by WP_090536749.1 or WP_090538182.1.
- (3S)-3-Hydroxyadipyl-CoA + NAD+ ⇌ H+ + NADH + 3-Oxoadipyl-CoA in the cytosol. 3-hydroxyadipyl-CoA dehydrogenase (NAD+) (EC 1.1.1.35), encoded by WP_090540920.1.
- Acetoacetate + Acetyl-CoA → Acetoacetyl-CoA + Acetate in the cytosol. Acetyl-CoA:acetoacetyl-CoA transferase (EC 2.8.3.8), encoded by WP_090536664.1 and WP_090538783.1.
- Acetyl-CoA + Hexanoate (n-C6:0) → Acetate + Hexanoyl-CoA (n-C6:0CoA) in the cytosol. Acetyl-CoA:hexanoate-CoA transferase (EC 2.8.3.8), encoded by WP_090536664.1 and WP_090538783.1.
- 2-Phosphoglycolate + H2O → Glycolate + Phosphate in the cytosol. Phosphoglycolate phosphatase (EC 3.1.3.18), encoded by WP_090538594.1 or WP_090538923.1 or WP_090539236.1.
- Glycolate + Ubiquinone-8 → Glyoxylate + Ubiquinol-8 in the cytosol. Glycolate oxidase, no gene assigned.
- 2-Demethylmenaquinone 8 + Glycolate → 2-Demethylmenaquinol 8 + Glyoxylate in the cytosol. Glycolate oxidase, no gene assigned.
- D-Mannose 1-phosphate ⇌ D-Mannose 6-phosphate in the cytosol. Phosphomannomutase (EC 5.4.2.8), encoded by WP_090537151.1 or WP_090540410.1.
- ATP + D-Ribose → ADP + H+ + Alpha-D-Ribose 5-phosphate in the cytosol. Ribokinase (EC 2.7.1.15), no gene assigned.
- 2-Oxoglutarate + O2 + Taurine → Aminoacetaldehyde + CO2 + H+ + Sulfite + Succinate in the cytosol. Taurine dioxygenase (EC 1.14.11.17), encoded by WP_090539462.1.
- H2O + Alpha,alpha'-Trehalose 6-phosphate → D-Glucose 6-phosphate + D-Glucose in the cytosol. Trehalose-6-phosphate hydrolase (EC 3.2.1.93), encoded by WP_090538020.1.
- H2O + Alpha,alpha'-Trehalose 6-phosphate → Phosphate + Trehalose in the cytosol. Trehalose-phosphatase (EC 3.1.3.12), encoded by WP_090541013.1.
- Trehalose ⇌ Maltose in the cytosol. Maltose trehalose isomerase (EC 5.4.99.16), encoded by WP_090538018.1.
- Maltose + Maltotriose → D-Glucose + Maltotetraose in the cytosol. Amylomaltase (maltotriose) (EC 2.4.1.25), encoded by WP_090538005.1.
- Maltose + Maltotetraose → D-Glucose + Maltopentaose in the cytosol. Amylomaltase (maltotetraose) (EC 2.4.1.25), encoded by WP_090538005.1.
- Maltose + Maltopentaose → D-Glucose + Maltohexaose in the cytosol. Amylomaltase (maltopentaose) (EC 2.4.1.25), encoded by WP_090538005.1.
- Maltose + Maltohexaose → D-Glucose + Maltoheptaose in the cytosol. Amylomaltase (maltohexaose) (EC 2.4.1.25), encoded by WP_090538005.1.
- Maltoheptaose → Maltopentaosyltrehalose in the cytosol. Maltooligosyltrehalose synthase (maltoheptaose), encoded by WP_090538007.1.
- H2O + Maltopentaosyltrehalose → Maltopentaose + Trehalose in the cytosol. Maltooligosyltrehalose trehalohydrolase (maltopentaosyltrehalose), encoded by WP_090538003.1.
- Maltopentaose → Maltotriosyltrehalose in the cytosol. Maltooligosyltrehalose synthase (maltopentaose), encoded by WP_090538007.1.
- H2O + Maltotriosyltrehalose → Maltotriose + Trehalose in the cytosol. Maltooligosyltrehalose trehalohydrolase (maltotriosyltrehalose), encoded by WP_090538003.1.
- Maltohexaose → Maltotetraosyltrehalose in the cytosol. Maltooligosyltrehalose synthase (maltohexaose), encoded by WP_090538007.1.
- H2O + Maltotetraosyltrehalose → Maltotetraose + Trehalose in the cytosol. Maltooligosyltrehalose trehalohydrolase (maltotetraosyltrehalose), encoded by WP_090538003.1.
- Maltotetraose → Maltosyltrehalose in the cytosol. Maltooligosyltrehalose synthase (maltotetraose), encoded by WP_090538007.1.
- H2O + Maltosyltrehalose → Maltose + Trehalose in the cytosol. Maltooligosyltrehalose trehalohydrolase (maltosyltrehalose), encoded by WP_090538003.1.
- UDPglucose ⇌ UDPgalactose in the cytosol. UDPglucose 4-epimerase (EC 5.1.3.2), encoded by WP_090537149.1.
- Gamma-glutamyl-gamma-butyraldehyde + H2O + NADP+ ⇌ Gamma-glutamyl-gamma aminobutyric acid + 2 H+ + NADPH in the cytosol. Gamma-glutamyl-gamma aminobutyric acid dehydrogenase (EC 1.2.1.-), no gene assigned.
- Gamma-glutamyl-gamma aminobutyric acid + H2O → 4-Aminobutanoate + L-Glutamate in the cytosol. Gamma-glutamyl-gamma-aminobutyric acid hydrolase (EC 3.5.1.94), encoded by WP_090538857.1.
- ATP + L-Glutamate + Putrescine → ADP + Gamma-glutamyl-putrescine + H+ + Phosphate in the cytosol. Gamma glutamyl putrescine synthase (EC 6.3.1.11), encoded by WP_090538856.1.
- Gamma-glutamyl-putrescine + H2O + O2 → Gamma-glutamyl-gamma-butyraldehyde + Hydrogen peroxide + Ammonium in the cytosol. Gamma glutamyl putrescine oxidase, encoded by WP_090538453.1.

Genes: WP_090536288.1, WP_090536403.1, WP_090540138.1, WP_090535974.1, WP_090536664.1, WP_090538783.1, WP_090539937.1, WP_090540705.1, WP_090537689.1, WP_090539343.1, WP_090536499.1, WP_090536568.1, WP_090539931.1, WP_090538005.1, WP_090536763.1, WP_090538442.1, WP_090536040.1, WP_090536318.1, WP_090536330.1, WP_090537670.1, WP_090539015.1, WP_090539383.1, WP_090539590.1, WP_090540185.1, WP_090540872.1, WP_090536749.1, WP_090538182.1, WP_090538682.1, WP_090536961.1, WP_090540990.1, WP_090538510.1, WP_090538983.1, WP_090538857.1, WP_090538453.1, WP_090538856.1, WP_090537574.1, WP_090540920.1, WP_090536286.1, WP_090535804.1, WP_090537070.1, WP_090537068.1, WP_090537066.1, WP_090538699.1, WP_090536515.1, WP_090538003.1, WP_090538007.1, WP_090538018.1, WP_090536282.1, WP_090539464.1, WP_090536579.1, WP_090538782.1, WP_090540298.1, WP_090538594.1, WP_090538923.1, WP_090539236.1, WP_090537151.1, WP_090540410.1, WP_090541013.1, WP_090536594.1, WP_090539642.1, WP_090539462.1, WP_090538020.1, WP_090537149.1